# RNA degradation - Devosia neptuniae
KEGG pathway dnp03018
Organism: Devosia neptuniae (Prokaryotes > Bacteria > Alphaproteobacteria > Devosia)
The steps and any description are KEGG's general ones. This genome's genes are matched to them by orthology.
Class: Genetic Information Processing > Folding, sorting and degradation

## Genes
N8A98_10200: RNA pyrophosphohydrolase [K08311; EC 3.6.1.-]
N8A98_18905: ribonuclease E/G [K08300; EC 3.1.26.12]
eno (N8A98_20085): phosphopyruvate hydratase [K01689; EC 4.2.1.11]
pnp (N8A98_08815): polyribonucleotide nucleotidyltransferase [K00962; EC 2.7.7.8]
N8A98_14130: DEAD/DEAH box helicase [K11927; EC 5.6.2.7]
rnr (N8A98_19420): ribonuclease R [K12573; EC 3.1.13.1]
N8A98_21950: DEAD/DEAH box helicase [K05592; EC 5.6.2.7]
recQ (N8A98_06350): DNA helicase RecQ [K03654; EC 5.6.2.4]
rho (N8A98_09515): transcription termination factor Rho [K03628]
N8A98_19505: ribonuclease J [K12574; EC 3.1.-.-]
dnaK (N8A98_09325): molecular chaperone DnaK [K04043]
groL (N8A98_04860): chaperonin GroEL [K04077; EC 5.6.1.7]
hfq (N8A98_19150): RNA chaperone Hfq [K03666]
N8A98_19290: RNA degradosome polyphosphate kinase [K00937; EC 2.7.4.1]
ppk2 (N8A98_05820): polyphosphate kinase 2 [K22468; EC 2.7.4.34]
N8A98_14530: CCA tRNA nucleotidyltransferase [K00970; EC 2.7.7.19]
